Tryptophan metabolism - Luteibacter aegosomaticola
KEGG pathway laes00380
Organism: Luteibacter aegosomaticola (Prokaryotes > Bacteria > other Gammaproteobacteria > Luteibacter)
The steps and any description are KEGG's general ones. This genome's genes are matched to them by orthology.
Class: Metabolism > Amino acid metabolism

[Tryptophan metabolism, tryptophan => kynurenine => 2-aminomuconate (module M00038, partly present)]
1. L-Tryptophan => L-Formylkynurenine. L-Tryptophan + Oxygen <=> L-Formylkynurenine (R00678, EC 1.13.11.11). Catalysed by tryptophan 2,3-dioxygenase: L2Y96_04635.
2. L-Formylkynurenine => L-Kynurenine. Reaction R01959. No gene is listed for this step.
3. L-Kynurenine => 3-Hydroxy-L-kynurenine. L-Kynurenine + Oxygen + NADPH + H+ <=> 3-Hydroxy-L-kynurenine + NADP+ + H2O (R01960, EC 1.14.13.9). Catalysed by kynurenine 3-monooxygenase: L2Y96_09670.
4. 3-Hydroxy-L-kynurenine => 3-Hydroxyanthranilate. 3-Hydroxy-L-kynurenine + H2O <=> 3-Hydroxyanthranilate + L-Alanine (R02668, EC 3.7.1.3). Catalysed by kynureninase: kynU (L2Y96_15210).
5. 3-Hydroxyanthranilate => 2-Amino-3-carboxymuconate semialdehyde. 3-Hydroxyanthranilate + Oxygen <=> 2-Amino-3-carboxymuconate semialdehyde (R02665, EC 1.13.11.6). Catalysed by 3-hydroxyanthranilate 3,4-dioxygenase: L2Y96_11100.
6. 2-Amino-3-carboxymuconate semialdehyde => 2-Aminomuconate semialdehyde. 2-Amino-3-carboxymuconate semialdehyde <=> 2-Aminomuconate semialdehyde + CO2 (R04323, EC 4.1.1.45). Catalysed by aminocarboxymuconate-semialdehyde decarboxylase: L2Y96_15200.
7. 2-Aminomuconate semialdehyde => 2-Aminomuconate. 2-Aminomuconate semialdehyde + NAD+ + H2O <=> 2-Aminomuconate + H+ + NADH (R03889, EC 1.2.1.32). Catalysed by aminomuconate-semialdehyde/2-hydroxymuconate-6-semialdehyde dehydrogenase: L2Y96_15480.

[Further reactions]
  3-Hydroxyanthranilate => Cinnavalininate. 2 3-Hydroxyanthranilate + 4 Oxygen <=> Cinnavalininate + 2 Superoxide + 2 Hydrogen peroxide + 2 H+ (R02670, EC 1.11.1.21, 1.11.1.6). Catalysed by catalase: L2Y96_09780, L2Y96_10200, L2Y96_12540; catalase-peroxidase: katG (L2Y96_03650).
  Indole-3-acetaldehyde => Indole-3-acetate. Indole-3-acetaldehyde + NAD+ + H2O <=> Indole-3-acetate + NADH + H+ (R02678, EC 1.2.1.3). Catalysed by aldehyde dehydrogenase (NAD+): L2Y96_15630.
  (Indol-3-yl)acetamide => Indole-3-acetate. (Indol-3-yl)acetamide + H2O <=> Indole-3-acetate + Ammonia (R03096, EC 3.5.1.4). Catalysed by amidase: L2Y96_08895.
  L-Formylkynurenine => Formylanthranilate. L-Formylkynurenine + H2O <=> Formylanthranilate + L-Alanine (R03936, EC 3.7.1.3). Catalysed by kynureninase: kynU.
  L-Kynurenine => Anthranilate. L-Kynurenine + H2O <=> Anthranilate + L-Alanine (R00987, EC 3.7.1.3). Catalysed by kynureninase: kynU.
  3-Hydroxykynurenamine => 4,8-Dihydroxyquinoline. 3-Hydroxykynurenamine + Oxygen <=> 4,8-Dihydroxyquinoline + Ammonia + Hydrogen peroxide (R04907, EC 1.4.3.4). Catalysed by monoamine oxidase: L2Y96_17410, L2Y96_00345.
  2-Oxoadipate => Glutaryl-CoA. 2-Oxoadipate + CoA + NAD+ <=> Glutaryl-CoA + CO2 + NADH + H+ (R01933, EC 1.2.1.-). Catalysed by dihydrolipoyl dehydrogenase: lpdA (L2Y96_14065), lpdA (L2Y96_19415); 2-oxoglutarate dehydrogenase E2 component (dihydrolipoamide succinyltransferase): odhB (L2Y96_14060).
  Glutaryl-CoA => Crotonoyl-CoA. Glutaryl-CoA + Electron-transferring flavoprotein <=> Crotonoyl-CoA + Reduced electron-transferring flavoprotein + CO2 (R02488, EC 1.3.8.6). Catalysed by glutaryl-CoA dehydrogenase: L2Y96_15855.
  Crotonoyl-CoA => (S)-3-Hydroxybutanoyl-CoA. (S)-3-Hydroxybutanoyl-CoA <=> Crotonoyl-CoA + H2O (R03026, EC 4.2.1.17). Catalysed by 3-hydroxyacyl-CoA dehydrogenase / enoyl-CoA hydratase / 3-hydroxybutyryl-CoA epimerase: L2Y96_09255.
  (S)-3-Hydroxybutanoyl-CoA => Acetoacetyl-CoA. (S)-3-Hydroxybutanoyl-CoA + NAD+ <=> Acetoacetyl-CoA + NADH + H+ (R01975, EC 1.1.1.35). Catalysed by 3-hydroxyacyl-CoA dehydrogenase / enoyl-CoA hydratase / 3-hydroxybutyryl-CoA epimerase: L2Y96_09255.
  Acetoacetyl-CoA => Acetyl-CoA. 2 Acetyl-CoA <=> CoA + Acetoacetyl-CoA (R00238, EC 2.3.1.9). Catalysed by acetyl-CoA C-acetyltransferase: L2Y96_15755, L2Y96_21695.
  2-Aminomuconate => gamma-Oxalocrotonate. 2-Aminomuconate + H2O <=> gamma-Oxalocrotonate + Ammonia (R03887, EC 3.5.99.5). Catalysed by 2-aminomuconate deaminase: L2Y96_15485.
  5-Hydroxykynurenamine => 4,6-Dihydroxyquinoline. 5-Hydroxykynurenamine + H2O + Oxygen <=> 4,6-Dihydroxyquinoline + Ammonia + Hydrogen peroxide + H2O (R04908, EC 1.4.3.4). Catalysed by monoamine oxidase: L2Y96_17410, L2Y96_00345.
  Serotonin => 5-Hydroxyindoleacetaldehyde. Serotonin + H2O + Oxygen <=> 5-Hydroxyindoleacetaldehyde + Ammonia + Hydrogen peroxide (R02908, EC 1.4.3.4). Catalysed by monoamine oxidase: L2Y96_17410, L2Y96_00345.
  5-Hydroxyindoleacetaldehyde => 5-Hydroxyindoleacetate. 5-Hydroxyindoleacetaldehyde + NAD+ + H2O <=> 5-Hydroxyindoleacetate + H+ + NADH (R04903, EC 1.2.1.3). Catalysed by aldehyde dehydrogenase (NAD+): L2Y96_15630.
  Tryptamine => Indole-3-acetaldehyde. Tryptamine + H2O + Oxygen <=> Indole-3-acetaldehyde + Ammonia + Hydrogen peroxide (R02173, EC 1.4.3.4). Catalysed by monoamine oxidase: L2Y96_17410, L2Y96_00345.
